# Arginine and proline metabolism - Marinicella algicola
KEGG pathway mzw00330
Organism: Marinicella algicola (Prokaryotes > Bacteria > other Gammaproteobacteria > Marinicella)
Derived from the reference map by orthology, which does not show that the pathway is active here.
Only part of this genome's gene assignments is listed here.
Class: Metabolism > Amino acid metabolism

[Proline degradation, proline => glutamate (module M00970, complete in this genome)]
Step 1: L-Proline => (S)-1-Pyrroline-5-carboxylate. L-Proline + Quinone <=> (S)-1-Pyrroline-5-carboxylate + Hydroquinone (R01253, EC 1.5.5.2). Catalysed by RHH-type transcriptional regulator, proline utilization regulon repressor / proline dehydrogenase / delta 1-pyrroline-5-carboxylate dehydrogenase: putA (PN837_008160).
Step 2: (S)-1-Pyrroline-5-carboxylate <=> L-Glutamate 5-semialdehyde. L-Glutamate 5-semialdehyde <=> (S)-1-Pyrroline-5-carboxylate + H2O (R03314). Non-enzymatic.
Step 3: L-Glutamate 5-semialdehyde => L-Glutamate. L-Glutamate 5-semialdehyde + NADP+ + H2O <=> L-Glutamate + NADPH + H+ (R13148, EC 1.2.1.88). Catalysed by RHH-type transcriptional regulator, proline utilization regulon repressor / proline dehydrogenase / delta 1-pyrroline-5-carboxylate dehydrogenase: putA.

[Further reactions]
* L-Glutamate 5-semialdehyde => L-Glutamate. L-Glutamate 5-semialdehyde + NAD+ + H2O <=> L-Glutamate + NADH + H+ (R00245, EC 1.2.1.88). Catalysed by RHH-type transcriptional regulator, proline utilization regulon repressor / proline dehydrogenase / delta 1-pyrroline-5-carboxylate dehydrogenase: putA.
* (S)-1-Pyrroline-5-carboxylate => L-Glutamate. (S)-1-Pyrroline-5-carboxylate + NAD+ + 2 H2O <=> L-Glutamate + NADH + H+ (R00707, EC 1.2.1.88). Catalysed by RHH-type transcriptional regulator, proline utilization regulon repressor / proline dehydrogenase / delta 1-pyrroline-5-carboxylate dehydrogenase: putA.
* L-4-Hydroxyglutamate semialdehyde => L-erythro-4-Hydroxyglutamate. L-erythro-4-Hydroxyglutamate + NADH + H+ <=> L-4-Hydroxyglutamate semialdehyde + NAD+ + H2O (R05051, EC 1.2.1.88). Catalysed by RHH-type transcriptional regulator, proline utilization regulon repressor / proline dehydrogenase / delta 1-pyrroline-5-carboxylate dehydrogenase: putA.
* L-1-Pyrroline-3-hydroxy-5-carboxylate => L-erythro-4-Hydroxyglutamate. L-1-Pyrroline-3-hydroxy-5-carboxylate + NAD+ + 2 H2O <=> L-erythro-4-Hydroxyglutamate + NADH + H+ (R04444, EC 1.2.1.88). Catalysed by RHH-type transcriptional regulator, proline utilization regulon repressor / proline dehydrogenase / delta 1-pyrroline-5-carboxylate dehydrogenase: putA.
* L-1-Pyrroline-3-hydroxy-5-carboxylate => L-erythro-4-Hydroxyglutamate. L-1-Pyrroline-3-hydroxy-5-carboxylate + NADP+ + 2 H2O <=> L-erythro-4-Hydroxyglutamate + NADPH + H+ (R04445, EC 1.2.1.88). Catalysed by RHH-type transcriptional regulator, proline utilization regulon repressor / proline dehydrogenase / delta 1-pyrroline-5-carboxylate dehydrogenase: putA.

[Modules complete in this genome]
* Proline degradation, proline => glutamate (M00970)
